FAD biosynthesis in Hymenobacter luteus

Class: Cofactor biosynthesis. Proteins placed by automatic annotation (unreviewed entries).

Sub-pathway: FAD from FMN
Step 1 of 1: FAD synthase (EC 2.7.7.2); riboflavin kinase (EC 2.7.1.26). Genes: HNQ93_000117 (A0A7W9SWP7)
  FMN + ATP + H(+) = FAD + diphosphate [RHEA:17237]
  riboflavin + ATP = FMN + ADP + H(+) [RHEA:14357]
